acetaldehyde biosynthesis I

Organism: Oryza meridionalis
Source: OmeridionalisCyc enzyme list, placed on PMN pathways by enzyme name (computationally predicted pathway/genome database)

Identifier: PWY-6333
Synonyms: anoxic acetaldehyde biosynthesis; flooding related acetaldehyde biosynthesis
Pathway class: Acetaldehyde Biosynthesis
Linked pathways: pyruvate -> glycolysis I (from glucose 6-phosphate)
Evidence in the reference record: experimental
References: PMID 12857811

Summary (from the reference record of this pathway):
Acetaldehyde is one of the products that are released by plants into the atmosphere. This compound is reactive and of immense interest to atmospheric chemists, who are not able to account for large amounts of biogenic acetaldehyde [PMID 19538397]. This pathway describes the biosynthesis of acetaldehyde under flooding conditions. Under these conditions acetaldehyde is primarily emmited from the roots. One source of acetaldehyde is ethanol, which is produced under anoxic conditions. The ethanol is reduced to acetaldehyde by alcohol dehydrogenase enzymes. Another source for acetaldehyde is pyruvate. The roots use glycosis as the main source of ATP under flooding, resulting in pyruvate formation. The pyruvate is decarboxylated by the pyruvate decarboxylase (PDC) to form acetaldehyde. Pyruvic decarboxylase (PDC) is essential for the survival of plants under anaerobic conditions [PMID 8806407]. Sequence comparison of cis-regulating signals of acetaldehyde dehydrogenase (adh) from different species such as Nicotiana tabacum, Pisum sativum and Zea mays showed that a short stretch of the promoter region may be involved in the anaerobic regulation of plant adh genes [PMID 3309331].

Reaction steps:
1. ethanol + NAD+ <=> acetaldehyde + NADH + H+ (EC 1.1.1.1; ALCOHOL-DEHYDROG-RXN)
   enzyme: alcohol dehydrogenase, encoded by OMERI03G06410, OMERI03G06430, OMERI03G06440, OMERI07G18910, OMERI07G18990, OMERI02G24820, OMERI10G02540, OMERI02G34970, OMERI11G05360

Genes (9): OMERI03G06410, OMERI03G06430, OMERI03G06440, OMERI07G18910, OMERI07G18990, OMERI02G24820, OMERI10G02540, OMERI02G34970, OMERI11G05360
